Purine nucleoside salvage in Aquisphaera giovannonii

Class: Purine metabolism. Proteins placed by automatic annotation (unreviewed entries).

Other members. Genes: punA_1 (OJF2_08920, A0A5B9VW06), punA_2 (OJF2_53050, A0A5B9WA39)
